Exchange and demand reactions in Methanocella arvoryzae MRE50
Subsystem of KBase model GCF_000063445.1, a genome-scale metabolic model of Methanocella arvoryzae MRE50. It holds 55 reactions.

Boundary reactions, extracellular space, leaves the system: Arsenate; Gly-Gln; CO2; Vitamin B12r; Gly-Tyr; Gly-Phe; ala-L-asp-L; Gly-Cys; Gly-Leu; ala-L-glu-L; Hg2+; gly-glu-L; met-L-ala-L; L-Lactate; HYXN; Ala-His; Gly-Met; Cys-Gly; Formate; ala-L-Thr-L; L-Glutamine; Fe(III)dicitrate; Ala-Gln; Cd2+; Arsenite; Cbl; L-alanylglycine; Ala-Leu; gly-pro-L; BIOT; gly-asn-L; gly-asp-L; PPi; Vitamin B12; Pb; Citrate.
Boundary reactions, extracellular space, both ways: Fe2+; Co2+; Zn2+; Mg; Mn2+; Cl-; fe3; D-Glucose; NH3; Na+; Phosphate; Ca2+; K+; O2; H+; H2O; Cu2+; Sulfate.
Boundary reactions, cytosol, leaves the system: Biomass.